EMBL GEMs Desulfatirhabdium butyrativorans DSM 18734, a genome-scale metabolic model of Desulfatirhabdium butyrativorans DSM 18734: subsystems with one or two reactions
The model file names no subsystems; reactions are grouped by the subsystem or pathway that their identifiers have in BiGG, VMH, KEGG or MetaCyc, so a group may be only a fragment of its pathway.

1 2 Propanediol Catabolism
- (R)-Propane-1,2-diol -> H2O + Propanal in the cytosol. R Propane 1 2 diol dehydratase, no gene assigned.

Benzoate degradation
- CoA + 3-Oxoadipyl-CoA -> Acetyl-CoA + Succinyl-CoA in the cytosol. 3-oxoadipyl-CoA thiolase (EC 2.3.1.174), encoded by WP_028324208.1 or WP_028324652.1.

Carbohydrate Metabolism
- (S)-2-Acetolactate + H+ -> CO2 + R Acetoin in the cytosol. Acetolactate decarboxylase (EC 4.1.1.5), no gene assigned.

Riboflavin metabolism
- FMN + H2O -> Phosphate + Riboflavin in the cytosol. ACP1 FMN (EC 3.1.3.2), encoded by WP_028325217.1.

Propanoate metabolism
- ATP + CoA + Propionate (n-C3:0) -> AMP + Propanoyl-CoA + Diphosphate in the cytosol. Acetyl-CoA synthase (propionate) (EC 6.2.1.17), encoded by WP_028323376.1 or WP_028324144.1 or WP_028324149.1 or WP_028324656.1.
- ATP + Bicarbonate + Propanoyl-CoA -> ADP + H+ + (S)-Methylmalonyl-CoA + Phosphate in the cytosol. Propionyl-CoA carboxylase (EC 6.4.1.3), encoded by WP_028323457.1 or WP_084502990.1 or (WP_028325435.1 and WP_084502953.1).

Alternate Carbon, Butanediol Metabolism
- CoA + NAD+ + R Acetoin -> Acetaldehyde + Acetyl-CoA + H+ + NADH in the cytosol. Acetoin dehydrogenase, encoded by WP_028325259.1 and WP_028325260.1 and WP_028325946.1 and WP_028325947.1.

Thiamine metabolism
- 5-amino-1-(5-phospho-D-ribosyl)imidazole + 2 H+ -> 4-Amino-5-hydroxymethyl-2-methylpyrimidine + Glycolaldehyde + Phosphate in the cytosol. 4 amino 5 hydroxymethyl 2 methylpyrimidine synthetase, encoded by WP_051328457.1.
- H2O + Thiamin -> 4-Amino-5-hydroxymethyl-2-methylpyrimidine + 4-Methyl-5-(2-hydroxyethyl)-thiazole + H+ in the cytosol. Thiaminase (EC 3.5.99.2), no gene assigned.

Coenzymes and prosthetic groups
- 5-amino-1-(5-phospho-D-ribosyl)imidazole + H2O -> 4-Amino-5-hydroxymethyl-2-methylpyrimidine + Glycolaldehyde + 0.5 O2 + Phosphate in the cytosol. 4 amino 5 hydroxymethyl 2 methylpyrimidine synthetase, encoded by WP_051328457.1.

Stickland Reaction
- 2-Oxoglutarate + D-Alanine <-> D-Glutamate + Pyruvate in the cytosol. D-alanine transaminase (EC 2.6.1.21), encoded by WP_084503417.1.

Tryptophan metabolism
- H2O + NAD+ + Indole 3 acetaldehyde -> 2 H+ + NADH + Indole 3 acetate in the cytosol. Aldehyde dehydrogenase (indole-3-acetaldehyde, NAD) (EC 1.2.1.3), no gene assigned.
- 2-Oxoglutarate + L-Tryptophan <-> L-Glutamate + Indolepyruvate in the cytosol. Tryptophan transaminase (EC 2.6.1.27), encoded by WP_028325441.1.

Purine metabolism
- Allantoin [extracellular space] + H+ [extracellular space] <-> Allantoin [cytosol] + H+ [cytosol]. Allantoin transport in via proton symport, no gene assigned.

Butanoate metabolism
- NAD+ + R R 2 3 Butanediol <-> H+ + NADH + R Acetoin in the cytosol. R R  butanediol dehydrogenase (EC 1.1.1.4), encoded by WP_028325263.1.
- CO2 + H2O <-> H+ + Bicarbonate in the cytosol. HCO3 equilibration reaction (EC 4.2.1.1), spontaneous (no gene).

Other Amino Acid Metabolism
- D-Alanine + H2O + O2 -> Hydrogen peroxide + Ammonium + Pyruvate in the cytosol. D amino acid oxidase (EC 1.4.3.3), encoded by WP_028323725.1.

Folate biosynthesis
- Dihydroneopterin -> Glycolaldehyde + 2 Amino 4 hydroxy 6 hydroxymethyl 7 8 dihydropteridine in the cytosol. Dihydroneopterin aldolase, encoded by WP_051327889.1.

Fatty Acid Metabolism
- 3 H+ + Malonyl-CoA + 2 NADPH + Octadecanoate (n-C18:0) -> CO2 + CoA + H2O + 2 NADP+ + Arachidic acid in the cytosol. FAS200, no gene assigned.

Fructose and mannose metabolism
- D-Fructose 1-phosphate <-> Dihydroxyacetone phosphate + D-Glyceraldehyde in the cytosol. D Fructose 1 phosphate D glyceraldehyde 3 phosphate lyase (EC 4.1.2.13), encoded by WP_028324354.1.
- GTP + H+ + D-Mannose 1-phosphate -> GDP-D-mannose + Diphosphate in the cytosol. Mannose 1 phosphate guanylyltransferase (EC 2.7.7.13), encoded by WP_084503006.1.

Methane metabolism
- Formate + NAD+ -> CO2 + NADH in the cytosol. Formate dehydrogenase (EC 1.2.1.2), encoded by (WP_028325580.1 and WP_084502923.1) or (WP_028326008.1 and WP_028326153.1).

Iron uptake and metabolism
- 2 Flavodoxin semi oxidized + NADPH -> 2 Flavodoxin reduced + H+ + NADP+ in the cytosol. Flavodoxin reductase (NADPH), no gene assigned.

Glycine, serine and threonine metabolism
- Glycine + H+ + Lipoylprotein -> CO2 + S Aminomethyldihydrolipoylprotein in the cytosol. Glycine-cleavage complex (EC 1.4.4.2), no gene assigned.

One carbon pool by folate
- 5,6,7,8-Tetrahydrofolate + S Aminomethyldihydrolipoylprotein -> 5,10-Methylenetetrahydrofolate + Ammonium + Dihydrolipolprotein in the cytosol. Glycine cleavage complex (EC 2.1.2.10), encoded by WP_035257327.1 or (WP_028325720.1 and WP_035257327.1).

Glucan Metabolism
- 5 H2O + Beta-1,3/1,4-glucan (Barley, n=6, Glc beta1->3,4 Glc) -> 6 D-Glucose in the cytosol. Glucan hydrolysis by beta-1,4- and beta-1,3 glucosidase, no gene assigned.

Glyoxylate Metabolism
- Glyoxylate + H+ + NADH -> Glycolate + NAD+ in the cytosol. Glycolate dehydrogenase (NAD) (EC 1.1.1.79), encoded by WP_028324988.1.
- Glyoxylate + H+ + NADPH -> Glycolate + NADP+ in the cytosol. Glycolate dehydrogenase (NADP) (EC 1.1.1.79), encoded by WP_028324988.1.

Tyrosine metabolism
- 2-Hydroxyhepta-2-4-dienedioate <-> 2-Oxohept-3-ene-1,7-dioate in the cytosol. 2-hydroxyhepta-2,4-diene-1,7-dioate isomerase, encoded by WP_028325516.1.
- H2O + 2-Oxohept-3-ene-1,7-dioate -> 2,4-Dihydroxyhept-2-enedioate in the cytosol. 2-oxo-hept-3-ene-1,7-dioate hydratase (EC 4.2.1.-), no gene assigned.

Terpenoid backbone biosynthesis
- Hydroxymethylglutaryl CoA -> Acetoacetate + Acetyl-CoA in the cytosol. Hydroxymethylglutaryl-CoA lyase (EC 4.1.3.4), encoded by WP_051327956.1.

Fatty acid elongation
- Acetyl-CoA + 20 H+ + 7 Malonyl-CoA + 14 NADPH -> 7 CO2 + 8 CoA + 6 H2O + Hexadecanoate (n-C16:0) + 14 NADP+ in the cytosol. B-ketoacyl synthetase (palmitate, n-C16:0) (EC 2.3.1.85), encoded by WP_028323324.1 and WP_084503290.1.

Channel-type facilitator
- Potassium [cytosol] + H+ [extracellular space] -> H+ [cytosol] + Potassium [extracellular space]. Potassium transport out via proton antiport, encoded by WP_028323630.1 or WP_028323631.1.

Carbohydrates and related molecules
- 2-Methylcitrate <-> Methylisocitrate in the cytosol. Methyl cis aconitase, no gene assigned.

Photosynthesis
- H+ + NADPH + 0.5 O2 -> H2O + NADP+ in the cytosol. Mehler reaction (EC 1.6.3.2), encoded by WP_028323300.1 or WP_028323694.1.

Inositol phosphate metabolism
- D-Glucose 6-phosphate -> 1D-myo-Inositol 1-phosphate in the cytosol. Myo Inositol 1 phosphate synthase (EC 5.5.1.4), encoded by WP_028323307.1 or WP_051328023.1.

Nicotinate and nicotinamide metabolism
- H+ + Nicotinate + 5-Phospho-alpha-D-ribose 1-diphosphate -> Nicotinate D-ribonucleotide + Diphosphate in the cytosol. NAPRTase (EC 2.4.2.11), encoded by WP_028324787.1.

Other
- H+ + Ammonia <-> Ammonium in the cytosol. Ammomnium proton dissociation, spontaneous (no gene).

Biomass and maintenance functions
- ATP + H2O -> ADP + H+ + Phosphate in the cytosol. Nucleoside-triphosphatase (ATP) (EC 3.6.4.9), encoded by WP_028323095.1 or WP_028325246.1 or WP_035257565.1.
- ATP + H2O -> ADP + H+ + Phosphate in the cytosol. ATP maintenance requirement (EC 3.6.1.15, 3.6.1.3, 3.6.1.5), spontaneous (no gene).

TCA cycle
- ATP + Bicarbonate + Pyruvate -> ADP + H+ + Oxaloacetate + Phosphate in the cytosol. Pyruvate carboxylase (EC 6.4.1.1), encoded by WP_084502953.1.
- NAD+ + Dihydrolipoamide -> H+ + NADH + Lipoamide in the cytosol. Pyruvate dehydrogenase (dihydrolipoamide dehydrogenase) reversible (EC 1.8.1.4), encoded by WP_028325486.1 or WP_035257711.1.

Gluconeogenesis
- H+ + Pyruvate + Lipoamide -> CO2 + S-Acetyldihydrolipoamide in the cytosol. Pyruvate dehydrogenase (lipoamide) (EC 1.2.4.1), encoded by WP_028325264.1.
- CoA + S-Acetyldihydrolipoamide <-> Acetyl-CoA + Dihydrolipoamide in the cytosol. Pyruvate dehydrogenase (dihydrolipoamide) reversible (EC 2.3.1.12), no gene assigned.

Putative Transporters
- H+ [extracellular space] + Phenylpropanoate [extracellular space] <-> H+ [cytosol] + Phenylpropanoate [cytosol]. 3-phenylpropionate transport via proton symport, reversible, encoded by WP_035257325.1.

Glycogen and sucrose metabolism
- D-Fructose 6-phosphate + UDPglucose -> H+ + Sucrose 6-phosphate + UDP in the cytosol. Sucrose phosphate synthase (EC 2.4.1.14), encoded by WP_084503276.1.
- H2O + Sucrose 6-phosphate -> Phosphate + Sucrose in the cytosol. Sucrose-phosphate phosphatase (EC 3.1.3.24), encoded by WP_028324925.1.

Oxidoreduction of electron transfer metabolites
- H+ + NADPH + Succinyl-CoA <-> CoA + NADP+ + Succinic semialdehyde in the cytosol. Succinyl-coA reductase (NADPH) (EC 1.2.1.76), no gene assigned.

SUCC transport
- ATP [cytosol] + H2O [cytosol] + Succinate [extracellular space] -> ADP [cytosol] + H+ [cytosol] + Phosphate [cytosol] + Succinate [cytosol]. Succinate transport via ABC system, encoded by WP_035258246.1.

Lipopolysaccharide biosynthesis
- DTDP-L-rhamnose + NADP+ <-> DTDP-4-dehydro-6-deoxy-L-mannose + H+ + NADPH in the cytosol. DTDP-4-dehydrorhamnose reductase (EC 1.1.1.133), encoded by WP_028323530.1.

Cofactor and Prosthetic Group Metabolism
- Hydrogen peroxide + Reduced thioredoxin -> 2 H2O + Oxidized thioredoxin in the cytosol. Hydrogen peroxide reductase (thioredoxin) (EC 1.11.1.16), encoded by (WP_028323700.1 and WP_084503385.1) or (WP_028325685.1 and WP_084503385.1).

Glycine, serine, alanine, and threonine metabolism
- L-Allo-threonine -> Acetaldehyde + Glycine in the cytosol. L-allo-Threonine Aldolase (EC 4.1.2.5), no gene assigned.
- L-Threonine -> Acetaldehyde + Glycine in the cytosol. Threonine aldolase (EC 4.1.2.5), encoded by WP_028325939.1.

ATP-driven transport
- ATP [cytosol] + H2O [cytosol] + L-Threonine [extracellular space] -> ADP [cytosol] + H+ [cytosol] + Phosphate [cytosol] + L-Threonine [cytosol]. L-threonine transport via ABC system, encoded by (WP_028324016.1 and WP_028324017.1 and WP_028324018.1 and WP_028324019.1 and WP_035257192.1) or (WP_028324019.1 and WP_028324020.1 and WP_028325706.1 and WP_028325709.1 and WP_051328385.1).